One subsystem of Gut microbiome atlas model msp_1389, a genome-scale metabolic model of unclassified Anaeroplasmataceae (metagenomic species pangenome msp_1389): 5 reactions.
The model file names no subsystems; reactions are grouped by the subsystem or pathway that their identifiers have in BiGG, VMH, KEGG or MetaCyc, so a group may be only a fragment of its pathway.

- (S)-3-Hydroxybutyryl-CoA ⇌ H2O + Crotonyl-CoA in the cytosol. (S)-3-Hydroxybutanoyl-CoA hydro-lyase (EC 4.2.1.17), no gene assigned.
- Crotonyl-CoA + FADH2 → FAD + Butyryl-CoA in the cytosol. Butanoyl-CoA:oxygen 2-oxidoreductase (EC 1.3.3.6, 1.3.99.2, 1.3.99.3, 1.3.99.-), no gene assigned.
- FADH2 + (2E)-Hexenoyl-CoA → FAD + Hexanoyl-CoA in the cytosol. Hexanoyl-CoA:(acceptor) 2,3-oxidoreductase (EC 1.3.3.6, 1.3.99.2, 1.3.99.3, 1.3.99.13, 1.3.99.-), no gene assigned.
- NADH + H+ + RCHO → NAD + 1-Alcohol in the cytosol. primary_alcohol:NAD+ oxidoreductase (EC 1.1.1.1, 1.1.1.71), no gene assigned.
- NAD + Reduced rubredoxin ⇌ NADH + H+ + Oxidized rubredoxin in the cytosol. Rubredoxin:NAD+ oxidoreductase (EC 1.18.1.1, 1.18.1.4), no gene assigned.

Subsystem: Fatty Acid Degradation